AMP biosynthesis via de novo pathway in Schaalia canis

Class: Purine metabolism. Proteins placed by automatic annotation (unreviewed entries).

Sub-pathway: AMP from IMP
Step 1 of 2: adenylosuccinate synthase (EC 6.3.4.4). Genes: purA (EII11_03505, A0A3P1SFJ4)
  IMP + L-aspartate + GTP = N(6)-(1,2-dicarboxyethyl)-AMP + GDP + phosphate + 2 H(+) [RHEA:15753]
